One subsystem of Roseitalea-porphyridii (paromita98/RECONSTRUCTION-OF-GENOME-SCALE-METABOLIC-MODEL), a genome-scale metabolic model of Roseitalea porphyridii: 9 reactions and 7 genes.

1. quinone reductase, EC 1.6.5.2
   H+ + NADH + Menaquinone 7 → NAD + mql7  (cytosol)
   Genes: NZ_CP036532_1_1656497_1657093

2. NADH:ubiquinone oxidoreductase, EC 1.6.5.9
   H+ + NADH + Q → NAD + QH2  (cytosol)
   Genes: (NZ_CP036532_1_1496983_1498158 or NZ_CP036532_1_937490_938635) and NZ_CP036532_1_1502070_1503071 and NZ_CP036532_1_1506993_1508105

3. fumarate reductase, EC 1.3.5.1
   Fumarate + Menaquinol 8 → Succinate + Menaquinone 8  (cytosol)
   Genes: NZ_CP036532_1_3395748_3395062 or NZ_CP036532_1_3399577_3397775

4. fumarate reductase complex (i.e. FRD, involved in anaerobic respiration, repressed in aerobic respiration), EC 1.3.5.1
   Succinate + Ubiquinone-8 → Fumarate + Ubiquinol-8  (cytosol)
   Genes: NZ_CP036532_1_3395748_3395062 or NZ_CP036532_1_3399577_3397775

5. fumarate reductase, EC 1.3.5.1
   Fumarate + 2-Demethylmenaquinol 8 → Succinate + 2-Demethylmenaquinone 8  (cytosol)
   Genes: NZ_CP036532_1_3395748_3395062 or NZ_CP036532_1_3399577_3397775

6. Succinic dehydrogenase, EC 1.3.5.1
   Succinate + Ubiquinone-6 → Fumarate + Ubiquinol-6  (cytosol)
   Genes: NZ_CP036532_1_3395748_3395062 or NZ_CP036532_1_3399577_3397775

7. succinate dehydrogenase (menaquinol 7:0 proton), EC 1.3.5.1
   Fumarate [cytosol] + mql7 [extracellular space] ⇌ Succinate [cytosol] + Menaquinone 7 [extracellular space]
   Genes: NZ_CP036532_1_3395748_3395062 or NZ_CP036532_1_3399577_3397775

8. succinate dehydrogenase (methylmenaquinol 7: 0proton), EC 1.3.5.1
   Fumarate [cytosol] + methymenaquinol 7 [extracellular space] → Succinate [cytosol] + methylmenaquinone 7 [extracellular space]
   Genes: NZ_CP036532_1_3395748_3395062 or NZ_CP036532_1_3399577_3397775

9. quinone reductase, EC 1.6.5.2
   H+ + NADH + 2-Demethylmenaquinone 8 → NAD + 2-Demethylmenaquinol 8  (cytosol)
   Genes: NZ_CP036532_1_1656497_1657093

Subsystem: aerobic respiration III (alternative oxidase pathway)